A KEGG organism pathway
Organism: Metabacillus dongyingensis (Prokaryotes > Bacteria > Bacilli > Metabacillus)
The steps and any description are KEGG's general ones. This genome's genes are matched to them by orthology.

Reactions:
- D-glycero-beta-D-manno-Heptose 1,7-bisphosphate => D-glycero-beta-D-manno-Heptose 1-phosphate. D-glycero-beta-D-manno-Heptose 1,7-bisphosphate + H2O <=> D-glycero-beta-D-manno-Heptose 1-phosphate + Orthophosphate (R05647, EC 3.1.3.82). Catalysed by D-glycero-D-manno-heptose 1,7-bisphosphate phosphatase: K8L98_08835.
- D-glycero-alpha-D-manno-Heptose 1,7-bisphosphate => D-glycero-alpha-D-manno-Heptose 1-phosphate. D-glycero-alpha-D-manno-Heptose 1,7-bisphosphate + H2O <=> D-glycero-alpha-D-manno-Heptose 1-phosphate + Orthophosphate (R09771, EC 3.1.3.83). Catalysed by D-glycero-D-manno-heptose 1,7-bisphosphate phosphatase: K8L98_08835.

The pathway described above: Lipopolysaccharide biosynthesis - Metabacillus dongyingensis
KEGG pathway mdg00540
Class: Metabolism > Glycan biosynthesis and metabolism
